Organism: Bradymonas sediminis FA350, genome GCF_003258315.1 (Other_Proteobacteria); 5 of 46 orthologous groups of one pathway present.

- Cas3, CRISPR-Cas type I system-associated endonuclease/helicase Cas3 (COG1203): DN745_RS02390 (WP_204355069.1, 876 aa)
- Cas1, CRISPR-Cas system-associated integrase Cas1 (COG1518): DN745_RS02420 (WP_111331842.1, 293 aa)
- Cas6e, CRISPR-Cas system endoribonuclease Cas6e, RAMP superfamily (COG5934): DN745_RS02405 (WP_111331838.1, 427 aa)
- Cas8e, CRISPR-Cas system type I-E effector complex large subunit Cas8e (COG5942): DN745_RS02395 (WP_111331835.1, 524 aa)
- Cse2gr11, CRISPR-Cas system type I-E effector complex small subunit Cse2 (COG5949): DN745_RS02400 (WP_111331837.1, 191 aa)
Not found in this genome: Csm5 (COG1332), Cmr4 (COG1336), Csm3 (COG1337), Cas2 (COG1343), Cas10 (COG1353), Cmr1 (COG1367), Csm2 (COG1421), Cas4 (COG1468), Csx1 (COG1517), Csm4 (COG1567), Cas6 (COG1583), Cmr6 (COG1604), Cas5 (COG1688), Cmr3 (COG1769), Cas7 (COG1857), Cas3 (COG2254), Cmr5 (COG3337), Csa3 (COG3415), Cas9 (COG3513), Cas7 (COG3649), Csm6 (COG4006), Cas4 (COG4343), Cas6a (COG5551), Cas10d (COG5930), Cas12a (COG5931), Cas3f (COG5932), Cas5f (COG5933), Cas6f (COG5935), Cas7f (COG5936), Cas8a4 (COG5937), Cas8b1 (COG5938), Cas8b2 (COG5939), Cas8b3 (COG5940), Cas8c (COG5941), Cas8f (COG5943), Cas8g1 (COG5944), Csb1gr7 (COG5945), Csb5gr5 (COG5946), Csc1gr5 (COG5947), Csc2gr7 (COG5948), Csx10gr5 (COG5950)

Pathway or system: CRISPR-Cas system.
